Nitrate reduction (denitrification) in Neisseria cinerea

Class: Nitrogen metabolism. Proteins placed by automatic annotation (unreviewed entries).

Sub-pathway: dinitrogen from nitrate
Step 2 of 4: nitrite reductase (NO-forming) (EC 1.7.2.1). Genes: nirK (I6G28_03040, A0A7T3EUX0)
  nitric oxide + Fe(III)-[cytochrome c] + H2O = Fe(II)-[cytochrome c] + nitrite + 2 H(+) [RHEA:15233]
Step 4 of 4: nitrous-oxide reductase (EC 1.7.2.4). Genes: nosZ (I6G28_07410, A0A7T3ESC0)
  N2 + 2 Fe(III)-[cytochrome c] + H2O = nitrous oxide + 2 Fe(II)-[cytochrome c] + 2 H(+) [RHEA:43108]
